Protein glycosylation in Chrysolophus pictus

Class: Protein modification. Proteins placed by automatic annotation (unreviewed entries).

Member: glycoprotein 6-alpha-L-fucosyltransferase (EC 2.4.1.68). Genes: ENSCPIG00010005934.1 (A0A8C3PYB2)
  N(4)-{beta-D-GlcNAc-(1->2)-alpha-D-Man-(1->3)-[beta-D-GlcNAc-(1->2)-alpha-D-Man-(1->6)]-beta-D-Man-(1->4)-beta-D-GlcNAc-(1->4)-beta-D-GlcNAc}-L-asparaginyl-[protein] + GDP-beta-L-fucose = an N(4)-{beta-D-GlcNAc-(1->2)-alpha-D-Man-(1->3)-[beta-D-GlcNAc-(1->2)-alpha-D-Man-(1->6)]-beta-D-Man-(1->4)-beta-D-GlcNAc-(1->4)-[alpha-L-Fuc-(1->6)]-beta-D-GlcNAc}-L-asparaginyl-[protein] + GDP + H(+) [RHEA:12985]
Member: UDP-N-acetylglucosamine--dolichyl-phosphate N-acetylglucosaminephosphotransferase (EC 2.7.8.15). Genes: ENSCPIG00010014384.1 (A0A8C3M4P2)
  a di-trans,poly-cis-dolichyl phosphate + UDP-N-acetyl-alpha-D-glucosamine = an N-acetyl-alpha-D-glucosaminyl-diphospho-di-trans,poly-cis-dolichol + UMP [RHEA:13289]
Member: dolichyldiphosphatase (EC 3.6.1.43). Genes: ENSCPIG00010014032.1 (A0A8C3M6L9)
  a di-trans,poly-cis-dolichyl diphosphate + H2O = a di-trans,poly-cis-dolichyl phosphate + phosphate + H(+) [RHEA:14385]
Member: xylosylprotein 4-beta-galactosyltransferase (EC 2.4.1.133). Genes: ENSCPIG00010005315.1 (A0A8C3LDC5)
  3-O-(beta-D-xylosyl)-L-seryl-[protein] + UDP-alpha-D-galactose = 3-O-(beta-D-galactosyl-(1->4)-beta-D-xylosyl)-L-seryl-[protein] + UDP + H(+) [RHEA:15297]
Member: N-acetylgalactosaminide beta-1,3-galactosyltransferase (EC 2.4.1.122). Genes: ENSCPIG00010005111.1 (A0A8C3PXU0)
  an N-acetyl-alpha-D-galactosaminyl derivative + UDP-alpha-D-galactose = a beta-D-galactosyl-(1->3)-N-acetyl-alpha-D-galactosaminyl derivative + UDP + H(+) [RHEA:15621]
Member: alpha-1,6-mannosyl-glycoprotein 6-beta-N-acetylglucosaminyltransferase (EC 2.4.1.155). Genes: ENSCPIG00010008769.1 (A0A8C3LLQ0), ENSCPIG00010012692.1 (A0A8C3LWR3)
  N(4)-{beta-D-GlcNAc-(1->2)-[beta-D-GlcNAc-(1->4)]-alpha-D-Man-(1->3)-[beta-D-GlcNAc-(1->2)-alpha-D-Man-(1->6)]-beta-D-Man-(1->4)-beta-D-GlcNAc-(1->4)-beta-D-GlcNAc}-L-asparaginyl-[protein] + UDP-N-acetyl-alpha-D-glucosamine = N(4)-{beta-D-GlcNAc-(1->2)-[beta-D-GlcNAc-(1->4)]-alpha-D-Man-(1->3)-[beta-D-GlcNAc-(1->2)-[beta-D-GlcNAc-(1->6)]-alpha-D-Man-(1->6)]-beta-D-Man-(1->4)-beta-D-GlcNAc-(1->4)-beta-D-GlcNAc}-L-asparaginyl-[protein] + UDP + H(+) [RHEA:16921]
Member: dolichyl-phosphate-mannose--protein mannosyltransferase (EC 2.4.1.109). Genes: ENSCPIG00010012099.1 (A0A8C3LXY3)
  a di-trans,poly-cis-dolichyl beta-D-mannosyl phosphate + L-seryl-[protein] = 3-O-(alpha-D-mannosyl)-L-seryl-[protein] + a di-trans,poly-cis-dolichyl phosphate + H(+) [RHEA:17377]
  a di-trans,poly-cis-dolichyl beta-D-mannosyl phosphate + L-threonyl-[protein] = 3-O-(alpha-D-mannosyl)-L-threonyl-[protein] + a di-trans,poly-cis-dolichyl phosphate + H(+) [RHEA:53396]
Member: N-acetyllactosamine synthase (EC 2.4.1.90). Genes: ENSCPIG00010014213.1 (A0A8C3LZI2), ENSCPIG00010003313.1 (A0A8C3PWP0)
  N-acetyl-D-glucosamine + UDP-alpha-D-galactose = beta-D-galactosyl-(1->4)-N-acetyl-D-glucosamine + UDP + H(+) [RHEA:17745]
Member: N-acetyllactosamine synthase (EC 2.4.1.90); neolactotriaosylceramide beta-1,4-galactosyltransferase (EC 2.4.1.275); beta-N-acetylglucosaminylglycopeptide beta-1,4-galactosyltransferase (EC 2.4.1.38). Genes: ENSCPIG00010003101.1 (A0A8C3PW62)
  N-acetyl-D-glucosamine + UDP-alpha-D-galactose = beta-D-galactosyl-(1->4)-N-acetyl-D-glucosamine + UDP + H(+) [RHEA:17745]
  a beta-D-GlcNAc-(1->3)-beta-D-Gal-(1->4)-beta-D-Glc-(1<->1)-Cer(d18:1(4E)) + UDP-alpha-D-galactose = a neolactoside nLc4Cer(d18:1(4E)) + UDP + H(+) [RHEA:31499]
  an N-acetyl-beta-D-glucosaminyl derivative + UDP-alpha-D-galactose = a beta-D-galactosyl-(1->4)-N-acetyl-beta-D-glucosaminyl derivative + UDP + H(+) [RHEA:22932]
  a beta-D-glucosylceramide + UDP-alpha-D-galactose = a beta-D-galactosyl-(1->4)-beta-D-glucosyl-(1<->1)-ceramide + UDP + H(+) [RHEA:62552]
  a neolactoside IV(3)-beta-GlcNAc-nLc4Cer + UDP-alpha-D-galactose = a neolactoside nLc6Cer + UDP + H(+) [RHEA:62548]
Member: dolichyl-phosphate beta-D-mannosyltransferase (EC 2.4.1.83). Genes: ENSCPIG00010008162.1 (A0A8C3LI00)
  a di-trans,poly-cis-dolichyl phosphate + GDP-alpha-D-mannose = a di-trans,poly-cis-dolichyl beta-D-mannosyl phosphate + GDP [RHEA:21184]
Member: dolichyl-diphosphooligosaccharide--protein glycotransferase (EC 2.4.99.18). Genes: ENSCPIG00010010340.1 (A0A8C3LNX4), ENSCPIG00010014429.1 (A0A8C3M0U2)
  a di-trans,poly-cis-dolichyl diphosphooligosaccharide + L-asparaginyl-[protein] = N(4)-(oligosaccharide-(1->4)-N-acetyl-beta-D-glucosaminyl-(1->4)-N-acetyl-beta-D-glucosaminyl)-L-asparaginyl-[protein] + a di-trans,poly-cis-dolichyl diphosphate + H(+) [RHEA:22980]
Member: galactosylgalactosylxylosylprotein 3-beta-glucuronosyltransferase (EC 2.4.1.135). Genes: ENSCPIG00010003309.1 (A0A8C3L3Q4), ENSCPIG00010004296.1 (A0A8C3L6R0), ENSCPIG00010011051.1 (A0A8C3LUZ3)
  3-O-(beta-D-galactosyl-(1->3)-beta-D-galactosyl-(1->4)-beta-D-xylosyl)-L-seryl-[protein] + UDP-alpha-D-glucuronate = 3-O-(beta-D-GlcA-(1->3)-beta-D-Gal-(1->3)-beta-D-Gal-(1->4)-beta-D-Xyl)-L-seryl-[protein] + UDP + H(+) [RHEA:24168]
Member: GDP-Man:Man2GlcNAc2-PP-dolichol alpha-1,6-mannosyltransferase (EC 2.4.1.257); GDP-Man:Man1GlcNAc2-PP-dolichol alpha-1,3-mannosyltransferase (EC 2.4.1.132). Genes: ENSCPIG00010009498.1 (A0A8C3LLI7)
  an alpha-D-Man-(1->3)-beta-D-Man-(1->4)-beta-D-GlcNAc-(1->4)-alpha-D-GlcNAc-diphospho-di-trans,poly-cis-dolichol + GDP-alpha-D-mannose = an alpha-D-Man-(1->3)-[alpha-D-Man-(1->6)]-beta-D-Man-(1->4)-beta-D-GlcNAc-(1->4)-alpha-D-GlcNAc-diphospho-di-trans,poly-cis-dolichol + GDP + H(+) [RHEA:29519]
  a beta-D-Man-(1->4)-beta-D-GlcNAc-(1->4)-alpha-D-GlcNAc-diphospho-di-trans,poly-cis-dolichol + GDP-alpha-D-mannose = an alpha-D-Man-(1->3)-beta-D-Man-(1->4)-beta-D-GlcNAc-(1->4)-alpha-D-GlcNAc-diphospho-di-trans,poly-cis-dolichol + GDP + H(+) [RHEA:29515]
Member: GDP-Man:Man3GlcNAc2-PP-dolichol alpha-1,2-mannosyltransferase (EC 2.4.1.131). Genes: ENSCPIG00010004676.1 (A0A8C3LBH8)
  an alpha-D-Man-(1->3)-[alpha-D-Man-(1->6)]-beta-D-Man-(1->4)-beta-D-GlcNAc-(1->4)-alpha-D-GlcNAc-diphospho-di-trans,poly-cis-dolichol + 2 GDP-alpha-D-mannose = an alpha-D-Man-(1->2)-alpha-D-Man-(1->2)-alpha-D-Man-(1->3)-[alpha-D-Man-(1->6)]-beta-D-Man-(1->4)-beta-D-GlcNAc-(1->4)-alpha-D-GlcNAc-diphospho-di-trans,poly-cis-dolichol + 2 GDP + 2 H(+) [RHEA:29523]
Member: dolichyl-P-Man:Man5GlcNAc2-PP-dolichol alpha-1,3-mannosyltransferase (EC 2.4.1.258). Genes: ENSCPIG00010002852.1 (A0A8C3L333)
  an alpha-D-Man-(1->2)-alpha-D-Man-(1->2)-alpha-D-Man-(1->3)-[alpha-D-Man-(1->6)]-beta-D-Man-(1->4)-beta-D-GlcNAc-(1->4)-alpha-D-GlcNAc-diphospho-di-trans,poly-cis-dolichol + a di-trans,poly-cis-dolichyl beta-D-mannosyl phosphate = an alpha-D-Man-(1->2)-alpha-D-Man-(1->2)-alpha-D-Man-(1->3)-[alpha-D-Man-(1->3)-alpha-D-Man-(1->6)]-beta-D-Man-(1->4)-beta-D-GlcNAc-(1->4)-alpha-D-GlcNAc-diphospho-di-trans,poly-cis-dolichol + a di-trans,poly-cis-dolichyl phosphate + H(+) [RHEA:29527]
Member: dolichyl-P-Man:Man7GlcNAc2-PP-dolichol alpha-1,6-mannosyltransferase (EC 2.4.1.260). Genes: ENSCPIG00010012094.1 (A0A8C3Q1X1)
  an alpha-D-Man-(1->2)-alpha-D-Man-(1->2)-alpha-D-Man-(1->3)-[alpha-D-Man-(1->2)-alpha-D-Man-(1->3)-alpha-D-Man-(1->6)]-beta-D-Man-(1->4)-beta-D-GlcNAc-(1->4)-alpha-D-GlcNAc-diphospho-di-trans,poly-cis-dolichol + a di-trans,poly-cis-dolichyl beta-D-mannosyl phosphate = an alpha-D-Man-(1->2)-alpha-D-Man-(1->2)-alpha-D-Man-(1->3)-[alpha-D-Man-(1->2)-alpha-D-Man-(1->3)-[alpha-D-Man-(1->6)]-alpha-D-Man-(1->6)]-beta-D-Man-(1->4)-beta-D-GlcNAc-(1->4)-alpha-D-GlcNAc-diphospho-di-trans,poly-cis-dolichol + a di-trans,poly-cis-dolichyl phosphate + H(+) [RHEA:29535]
Member: dolichyl-P-Glc:Man9GlcNAc2-PP-dolichol alpha-1,3-glucosyltransferase (EC 2.4.1.267). Genes: ENSCPIG00010012009.1 (A0A8C3LTB8)
  an alpha-D-Man-(1->2)-alpha-D-Man-(1->2)-alpha-D-Man-(1->3)-[alpha-D-Man-(1->2)-alpha-D-Man-(1->3)-[alpha-D-Man-(1->2)-alpha-D-Man-(1->6)]-alpha-D-Man-(1->6)]-beta-D-Man-(1->4)-beta-D-GlcNAc-(1->4)-alpha-D-GlcNAc-diphospho-di-trans,poly-cis-dolichol + a di-trans,poly-cis-dolichyl beta-D-glucosyl phosphate = an alpha-D-Glc-(1->3)-alpha-D-Man-(1->2)-alpha-D-Man-(1->2)-alpha-D-Man-(1->3)-[alpha-D-Man-(1->2)-alpha-D-Man-(1->3)-[alpha-D-Man-(1->2)-alpha-D-Man-(1->6)]-alpha-D-Man-(1->6)]-beta-D-Man-(1->4)-beta-D-GlcNAc-(1->4)-alpha-D-GlcNAc-diphospho-di-trans,poly-cis-dolichol + a di-trans,poly-cis-dolichyl phosphate + H(+) [RHEA:30635]
Member: glucosylceramide beta-1,4-galactosyltransferase (EC 2.4.1.274). Genes: ENSCPIG00010004424.1 (A0A8C3LAV6), ENSCPIG00010008133.1 (A0A8C3LHW7)
  a beta-D-glucosyl-(1<->1')-N-acylsphing-4-enine + UDP-alpha-D-galactose = a beta-D-Gal-(1->4)-beta-D-Glc-(1<->1)-Cer(d18:1(4E)) + UDP + H(+) [RHEA:31495]
Member: protein O-mannose beta-1,4-N-acetylglucosaminyltransferase (EC 2.4.1.312). Genes: ENSCPIG00010010488.1 (A0A8C3Q0H7)
  3-O-(alpha-D-mannosyl)-L-threonyl-[protein] + UDP-N-acetyl-alpha-D-glucosamine = 3-O-(N-acetyl-beta-D-glucosaminyl-(1->4)-alpha-D-mannosyl)-L-threonyl-[protein] + UDP + H(+) [RHEA:37663]
Member. Genes: ENSCPIG00010007587.1 (A0A8C3LGF4)
  3-O-[beta-D-Xyl-(1->4)-Rib-ol-P-Rib-ol-P-3-beta-D-GalNAc-(1->3)-beta-D-GlcNAc-(1->4)-(O-6-P-alpha-D-Man)]-Thr-[protein] + UDP-alpha-D-glucuronate = 3-O-[beta-D-GlcA-(1->3)-beta-D-Xyl-(1->4)-Rib-ol-P-Rib-ol-P-3-beta-D-GalNAc-(1->3)-beta-D-GlcNAc-(1->4)-(O-6-P-alpha-D-Man)]-Thr-[protein] + UDP + H(+) [RHEA:46860]
Member: polypeptide N-acetylgalactosaminyltransferase (EC 2.4.1.41). Genes: ENSCPIG00010001995.1 (A0A8C3KYG2), ENSCPIG00010003870.1 (A0A8C3L8T1), ENSCPIG00010005248.1 (A0A8C3L984), ENSCPIG00010007151.1 (A0A8C3LEP8), ENSCPIG00010007190.1 (A0A8C3LJ08), ENSCPIG00010012290.1 (A0A8C3LZ93), ENSCPIG00010012160.1 (A0A8C3Q1G0)
  L-threonyl-[protein] + UDP-N-acetyl-alpha-D-galactosamine = a 3-O-[N-acetyl-alpha-D-galactosaminyl]-L-threonyl-[protein] + UDP + H(+) [RHEA:52424]
  L-seryl-[protein] + UDP-N-acetyl-alpha-D-galactosamine = a 3-O-[N-acetyl-alpha-D-galactosaminyl]-L-seryl-[protein] + UDP + H(+) [RHEA:23956]
Member: ditrans,polycis-polyprenyl diphosphate synthase [(2E,6E)-farnesyl diphosphate specific] (EC 2.5.1.87). Genes: ENSCPIG00010001391.1 (A0A8C3KX72)
  n isopentenyl diphosphate + (2E,6E)-farnesyl diphosphate = a di-trans,poly-cis-polyprenyl diphosphate + n diphosphate [RHEA:53008]
Member: dolichyl-phosphate-mannose--protein mannosyltransferase (EC 2.4.1.109). Genes: ENSCPIG00010002433.1 (A0A8C3KZP0), ENSCPIG00010012099.1 (A0A8C3LTF7)
  a di-trans,poly-cis-dolichyl beta-D-mannosyl phosphate + L-threonyl-[protein] = 3-O-(alpha-D-mannosyl)-L-threonyl-[protein] + a di-trans,poly-cis-dolichyl phosphate + H(+) [RHEA:53396]
  a di-trans,poly-cis-dolichyl beta-D-mannosyl phosphate + L-seryl-[protein] = 3-O-(alpha-D-mannosyl)-L-seryl-[protein] + a di-trans,poly-cis-dolichyl phosphate + H(+) [RHEA:17377]
Member. Genes: ENSCPIG00010005396.1 (A0A8C3LDN3)
  3-O-(alpha-D-mannosyl)-L-threonyl-[protein] + UDP-N-acetyl-alpha-D-glucosamine = 3-O-(N-acetyl-beta-D-glucosaminyl-(1->2)-alpha-D-mannosyl)-L-threonyl-[protein] + UDP + H(+) [RHEA:54128]
Member. Genes: ENSCPIG00010008851.1 (A0A8C3LJP6)
  an N-acetyl-alpha-neuraminyl-(2->3)-beta-D-galactosyl-(1->4)-N-acetyl-beta-D-glucosaminyl derivative + GDP-beta-L-fucose = an alpha-Neu5Ac-(2->3)-beta-D-Gal-(1->4)-[alpha-L-Fuc-(1->3)]-beta-D-GlcNAc derivative + GDP + H(+) [RHEA:56076]
Member: 4-galactosyl-N-acetylglucosaminide 3-alpha-L-fucosyltransferase (EC 2.4.1.152). Genes: ENSCPIG00010013297.1 (A0A8C3Q2M1)
  an N-acetyl-alpha-neuraminyl-(2->3)-beta-D-galactosyl-(1->4)-N-acetyl-beta-D-glucosaminyl derivative + GDP-beta-L-fucose = an alpha-Neu5Ac-(2->3)-beta-D-Gal-(1->4)-[alpha-L-Fuc-(1->3)]-beta-D-GlcNAc derivative + GDP + H(+) [RHEA:56076]
  a beta-D-galactosyl-(1->4)-N-acetyl-beta-D-glucosaminyl derivative + GDP-beta-L-fucose = a beta-D-galactosyl-(1->4)-[alpha-L-fucosyl-(1->3)]-N-acetyl-beta-D-glucosaminyl derivative + GDP + H(+) [RHEA:14257]
  a neolactoside nLc4Cer + GDP-beta-L-fucose = a neolactoside III(3)-alpha-Fuc-nLc4Cer + GDP + H(+) [RHEA:48376]
  an alpha-Neu5Ac-(2->3)-beta-D-Gal-(1->4)-beta-D-GlcNAc-(1->3)-beta-D-Gal-(1->4)-beta-D-GlcNAc derivative + GDP-beta-L-fucose = an alpha-Neu5Ac-(2->3)-beta-D-Gal-(1->4)-beta-D-GlcNAc-(1->3)-beta-D-Gal-(1->4)-[alpha-L-Fuc-(1->3)]-beta-D-GlcNAc derivative + GDP + H(+) [RHEA:68044]
  alpha-D-galactosyl-(1->3)-beta-D-galactosyl-(1->4)-N-acetyl-beta-D-glucosaminyl-(1->3)-beta-D-galactosyl-(1->4)-beta-D-glucosyl-(1<->1')-ceramide + GDP-beta-L-fucose = a neolactoside IV(3)-alpha-Gal,III(3)-alpha-Fuc-nLc4Cer + GDP + H(+) [RHEA:48380]
  beta-D-Gal-(1->4)-beta-D-GlcNAc-(1->3)-beta-D-Gal-(1->4)-D-Glc + GDP-beta-L-fucose = beta-D-Gal-(1->4)-[alpha-L-Fuc-(1->3)]-beta-D-GlcNAc-(1->3)-beta-D-Gal-(1->4)-D-Glc + GDP + H(+) [RHEA:77187]
  alpha-N-glycoloylneuraminosyl-(2->3)-beta-D-galactosyl-(1->4)-N-acetyl-beta-D-glucosaminyl-(1->3)-beta-D-galactosyl-(1->4)-N-acetyl-beta-D-glucosaminyl-(1->3)-beta-D-galactosyl-(1->4)-beta-D-glucosyl-(1<->1')-ceramide + GDP-beta-L-fucose = alpha-N-glycoloylneuraminosyl-(2->3)-beta-D-galactosyl-(1->4)-N-acetyl-beta-D-glucosaminyl-(1->3)-beta-D-galactosyl-(1->4)-[alpha-L-fucosyl-(1->3)]-N-acetyl-beta-D-glucosaminyl-(1->3)-beta-D-galactosyl-(1->4)-beta-D-glucosyl-(1<->1')-ceramide + GDP + H(+) [RHEA:48388]
  an alpha-L-Fuc-(1->2)-beta-D-Gal-(1->4)-beta-D-GlcNAc derivative + GDP-beta-L-fucose = an alpha-L-Fuc-(1->2)-beta-D-Gal-(1->4)-[alpha-L-Fuc-(1->3)]-beta-D-GlcNAc derivative + GDP + H(+) [RHEA:77191]
Member. Genes: ENSCPIG00010004844.1 (A0A8C3L7N1), ENSCPIG00010013550.1 (A0A8C3LXR4)
  N(4)-(alpha-D-Man-(1->2)-alpha-D-Man-(1->2)-alpha-D-Man-(1->3)-[alpha-D-Man-(1->2)-alpha-D-Man-(1->3)-[alpha-D-Man-(1->2)-alpha-D-Man-(1->6)]-alpha-D-Man-(1->6)]-beta-D-Man-(1->4)-beta-D-GlcNAc-(1->4)-beta-D-GlcNAc)-L-asparaginyl-[protein] (N-glucan mannose isomer 9A1,2,3B1,2,3) + UDP-alpha-D-glucose = N(4)-(alpha-D-Glc-(1->3)-alpha-D-Man-(1->2)-alpha-D-Man-(1->2)-alpha-D-Man-(1->3)-[alpha-D-Man-(1->2)-alpha-D-Man-(1->3)-[alpha-D-Man-(1->2)-alpha-D-Man-(1->6)]-alpha-D-Man-(1->6)]-beta-D-Man-(1->4)-beta-D-GlcNAc-(1->4)-beta-D-GlcNAc)-L-asparaginyl-[protein] + UDP + H(+) [RHEA:61304]
Member: peptide-O-fucosyltransferase (EC 2.4.1.221). Genes: ENSCPIG00010006378.1 (A0A8C3PY32)
  L-seryl-[protein] + GDP-beta-L-fucose = 3-O-(alpha-L-fucosyl)-L-seryl-[protein] + GDP + H(+) [RHEA:63644]
  L-threonyl-[protein] + GDP-beta-L-fucose = 3-O-(alpha-L-fucosyl)-L-threonyl-[protein] + GDP + H(+) [RHEA:70491]
Member: peptide-O-fucosyltransferase (EC 2.4.1.221). Genes: ENSCPIG00010011381.1 (A0A8C3Q112)
  L-threonyl-[protein] + GDP-beta-L-fucose = 3-O-(alpha-L-fucosyl)-L-threonyl-[protein] + GDP + H(+) [RHEA:70491]
  L-seryl-[protein] + GDP-beta-L-fucose = 3-O-(alpha-L-fucosyl)-L-seryl-[protein] + GDP + H(+) [RHEA:63644]
Member: polyprenal reductase (EC 1.3.1.94); 3-oxo-5alpha-steroid 4-dehydrogenase (NADP(+)) (EC 1.3.1.22). Genes: ENSCPIG00010010991.1 (A0A8C3LRL0)
  a di-trans,poly-cis-dolichal + NADP(+) = a di-trans,poly-cis-polyprenal + NADPH + H(+) [RHEA:80727]
  17beta-hydroxy-5alpha-androstan-3-one + NADP(+) = testosterone + NADPH + H(+) [RHEA:50820]
  androst-4-ene-3,17-dione + NADPH + H(+) = 5alpha-androstan-3,17-dione + NADP(+) [RHEA:50816]
  a 3-oxo-5alpha-steroid + NADP(+) = a 3-oxo-Delta(4)-steroid + NADPH + H(+) [RHEA:54384]
Other members. Genes: ENSCPIG00010000073.1 (A0A8C3KTF4), ENSCPIG00010000327.1 (A0A8C3KUU0), ENSCPIG00010001003.1 (A0A8C3KVA5), ENSCPIG00010001564.1 (A0A8C3KXR8), ENSCPIG00010002060.1 (A0A8C3KYL2), ENSCPIG00010001654.1 (A0A8C3KYV3), ENSCPIG00010003671.1 (A0A8C3L4S0), ENSCPIG00010004379.1 (A0A8C3L7Z3), ENSCPIG00010004060.1 (A0A8C3L9M7), ENSCPIG00010004025.1 (A0A8C3LCE0), ENSCPIG00010006756.1 (A0A8C3LDX5), ENSCPIG00010007800.1 (A0A8C3LH38), ENSCPIG00010006732.1 (A0A8C3LHL5), ENSCPIG00010006739.1 (A0A8C3LHM5), ENSCPIG00010005956.1 (A0A8C3LI94), ENSCPIG00010008426.1 (A0A8C3LII6), ENSCPIG00010008665.1 (A0A8C3LJ66), ENSCPIG00010009717.1 (A0A8C3LM01), ENSCPIG00010009757.1 (A0A8C3LM42), ENSCPIG00010009984.1 (A0A8C3LMS2), ENSCPIG00010010060.1 (A0A8C3LMY3), ENSCPIG00010014119.1 (A0A8C3M3Y0), ENSCPIG00010008756.1 (A0A8C3PZK0)
